Organism: Utricularia gibba
Source: MapMan bin assignment (PLAZA 5.0)

Genes assigned to this bin (1):
- unitig_37.g12255

MapMan bin: Cellular respiration > oxidative phosphorylation > cytochrome c > CCM cytochrome c maturation system (system I) > apocytochrome-heme assembly complex > component CcmH
Identifier: 2.4.4.2.3.3
Parent bin: Cellular respiration > oxidative phosphorylation > cytochrome c > CCM cytochrome c maturation system (system I) > apocytochrome-heme assembly complex
